FoF1-type ATP synthase in Porifericola rhodea NBRC 107748

Genome GCF_030506305.1 (Bacteroidota); 8 of 12 orthologous groups present.

- AtpA, FoF1-type ATP synthase, alpha subunit (COG0056; EC 7.1.2.2): PZB74_RS13545 (WP_302236878.1, 526 aa)
  ATP + H2O + 4 H(+)(in) = ADP + phosphate + 5 H(+)(out)
- AtpD, FoF1-type ATP synthase, beta subunit (COG0055; EC 7.1.2.2): PZB74_RS05970 (WP_302241453.1, 501 aa)
  ATP + H2O + 4 H(+)(in) = ADP + phosphate + 5 H(+)(out)
- AtpG, FoF1-type ATP synthase, gamma subunit (COG0224; EC 7.1.2.2): PZB74_RS13540 (WP_302236875.1, 295 aa)
  ATP + H2O + 4 H(+)(in) = ADP + phosphate + 5 H(+)(out)
- AtpH, FoF1-type ATP synthase, delta subunit (COG0712; EC 7.1.2.2): PZB74_RS13550 (WP_302236879.1, 185 aa)
  ATP + H2O + 4 H(+)(in) = ADP + phosphate + 5 H(+)(out)
- AtpC, FoF1-type ATP synthase, epsilon subunit (COG0355; EC 7.1.2.2): PZB74_RS05975 (WP_302241454.1, 81 aa)
  ATP + H2O + 4 H(+)(in) = ADP + phosphate + 5 H(+)(out)
- AtpB, FoF1-type ATP synthase, membrane subunit a (COG0356; EC 7.1.2.2): PZB74_RS13565 (WP_302236883.1, 370 aa)
  ATP + H2O + 4 H(+)(in) = ADP + phosphate + 5 H(+)(out)
- AtpF, FoF1-type ATP synthase, membrane subunit b or b' (COG0711; EC 7.1.2.2): PZB74_RS13555 (WP_302236880.1, 164 aa)
  ATP + H2O + 4 H(+)(in) = ADP + phosphate + 5 H(+)(out)
- AtpE, FoF1-type ATP synthase, membrane subunit c/Archaeal/vacuolar-type H+-ATPase, subunit K (COG0636; EC 7.1.2.2): PZB74_RS13560 (WP_302236881.1, 85 aa)
  ATP + H2O + 4 H(+)(in) = ADP + phosphate + 5 H(+)(out)
Not found in this genome: AtpI (COG3312), AtpZ (COG5336), Atp1 (COG5756), AtpR (COG5757)
